Polypeptide chain elongation in Hymenobacter wooponensis

Class: Protein biosynthesis. Proteins placed by automatic annotation (unreviewed entries).

Other members. Genes: efp (EU557_12770, A0A4Z0MMN8)
